# LOC105059361 targets (part 1 of 4)

Organism: Elaeis guineensis
Source: PlantRegMap
Method: promoter scan with the factor's binding motif, no further support

Genes with the motif in their promoter (7915):
LOC105060468, LOC105037370, LOC105042403, LOC105045206, LOC105048265, LOC105046417, LOC105041068, LOC105054311, LOC105041850, LOC105046596, LOC105052736, LOC105034608, LOC105047156, LOC105056660, LOC105059827, LOC105051758, LOC105044803, LOC105058759, LOC105057909, LOC105036230, LOC105036567, LOC105051060, LOC105042066, LOC105052726, LOC105036361,
LOC105059198, LOC105043478, LOC105032210, LOC105056535, LOC105051643, LOC105052587, LOC105058756, LOC105052913, LOC105057119, LOC105055894, LOC105047922, LOC105057849, LOC105037645, LOC105033928, LOC105052262, LOC105058084, LOC105035184, LOC105038067, LOC105043416, LOC105039452, LOC105052756, LOC105046760, LOC105051131, LOC105046793, LOC105042197,
LOC105041651, LOC105051824, LOC105055085, LOC105057135, LOC105039989, LOC105037780, LOC105033134, LOC105040295, LOC105059942, LOC105042519, LOC105038849, LOC105049375, LOC105037760, LOC105049674, LOC105054987, LOC105050958, LOC105034389, LOC105048913, LOC105058557, LOC105035055, LOC105052055, LOC105036454, LOC105050186, LOC105056154, LOC105046704,
LOC105051850, LOC105042926, LOC105042667, LOC105034717, LOC105049149, LOC105056690, LOC105058175, LOC105057982, LOC105044522, LOC105036960, LOC105035838, LOC105060459, LOC105060077, LOC105032682, LOC105060371, LOC105046676, LOC105055147, LOC105052441, LOC105032841, LOC105056232, LOC105032690, LOC105052334, LOC105048556, LOC105052454, LOC105033711,
LOC105059506, LOC105036155, LOC105047342, LOC105052531, LOC105060757, LOC105044291, LOC105047532, LOC105034637, LOC105039100, LOC105042054, LOC105055787, LOC105032142, LOC105039015, LOC105047487, LOC105034741, LOC105043302, LOC105050910, LOC105038841, LOC105033174, LOC105044431, LOC105052057, LOC105057104, LOC105033500, LOC105035439, LOC105055093,
LOC105050228, LOC105051200, LOC105045369, LOC105046757, LOC105053909, LOC105041631, LOC105035090, LOC105061062, LOC105041293, LOC105059875, LOC105044985, LOC105060609, LOC105052245, LOC105056478, LOC105057024, LOC105045242, LOC105045148, LOC105049507, LOC105050280, LOC105057756, LOC105052883, LOC105057205, LOC105034240, LOC105042880, LOC105038450,
LOC105058855, LOC105038871, LOC105049108, LOC105055935, LOC105057249, LOC105058758, LOC105034570, LOC105032348, LOC105043215, LOC105052163, LOC105052050, LOC105036869, LOC105048420, LOC105052038, LOC105044004, LOC105033185, LOC105038022, LOC105054845, LOC105033375, LOC105035718, LOC105049635, LOC105032442, LOC105048982, LOC105037906, LOC105049969,
LOC105055303, LOC105049606, LOC105042889, LOC105033293, LOC105050901, LOC105052853, LOC105033621, LOC105045967, LOC105045137, LOC105037683, LOC105034442, LOC105059794, LOC105060676, LOC105057716, LOC105049779, LOC105032838, LOC105057759, LOC105051962, LOC105044043, LOC105048504, LOC105040177, LOC105041324, LOC105054207, LOC105061066, LOC105048811,
LOC105037947, LOC105045992, LOC105051838, LOC105034128, LOC105054000, LOC105058332, LOC105051416, LOC105049321, LOC105044705, LOC105054265, LOC105038157, LOC105048655, LOC105033168, LOC105051925, LOC105042285, LOC105059947, LOC105041402, LOC105050717, LOC105052845, LOC105032492, LOC105048058, LOC105041348, LOC105043444, LOC105033951, LOC105033973,
LOC105059485, LOC105055686, LOC105037842, LOC105033812, LOC105035745, LOC105037241, LOC105046814, LOC105054881, LOC105046119, LOC105044874, LOC105050945, LOC105037490, LOC105059704, LOC105047251, LOC105044739, LOC105033714, LOC105039072, LOC105034178, LOC105049572, LOC105048041, LOC105053543, LOC105050619, LOC105058174, LOC105052752, LOC105051176,
LOC105050231, LOC105040916, LOC105042228, LOC105041446, LOC105051746, LOC105048608, LOC105049287, LOC105032174, LOC105041109, LOC105035097, LOC105032361, LOC105039902, LOC105050323, LOC105043497, LOC105051454, LOC105049281, LOC105045644, LOC105051969, LOC105060210, LOC105044370, LOC105056422, LOC105038499, LOC105052707, LOC105041234, LOC105032049,
LOC105052888, LOC105032743, LOC105034782, LOC105054968, LOC105055785, LOC105048678, LOC105047887, LOC105049665, LOC105039075, LOC105042037, LOC105048260, LOC105038429, LOC105050336, LOC105047644, LOC105060307, LOC105039394, LOC105045514, LOC105055268, LOC105058648, LOC105053249, LOC105039953, LOC105043651, LOC105039472, LOC105048618, LOC105033898,
LOC105056375, LOC105036311, LOC105058199, LOC105042760, LOC105051010, LOC105061320, LOC105043744, LOC105055160, LOC105035247, LOC105048168, LOC105048895, LOC105046034, LOC105059841, LOC105034742, LOC105035318, LOC105051050, LOC105042303, LOC105053591, LOC105046433, LOC105061149, LOC105032270, LOC105054341, LOC105055259, LOC105033056, LOC105036672,
LOC105054045, LOC105036139, LOC105059883, LOC105033416, LOC105060377, infA, LOC105045382, LOC105034650, LOC105047062, LOC105039946, LOC105056853, LOC105048711, LOC105038109, LOC105057131, LOC105033238, LOC105055809, LOC105035481, LOC105055751, LOC105049210, LOC105051186, LOC105060167, LOC105037076, LOC105040981, LOC105040268, LOC105054027,
LOC105044492, LOC105059536, LOC105041285, LOC105060820, LOC105040189, LOC105060438, LOC105054973, LOC105051747, LOC105054436, LOC105043754, LOC105051414, LOC105045239, LOC105033554, LOC105054809, LOC105041827, LOC105055215, LOC105053964, LOC105048867, LOC105048930, LOC105053866, LOC105049276, LOC105042345, LOC105060951, LOC105044978, LOC105060248,
LOC105038798, LOC105059647, LOC105057336, LOC105038716, LOC105041356, LOC105048378, LOC105056501, LOC105049311, LOC105037260, LOC105037206, LOC105035907, LOC105039721, LOC105032281, LOC105052815, LOC105056722, LOC105049470, LOC105049070, LOC105057623, LOC105048588, LOC105059135, LOC105037042, LOC105035303, LOC105053875, LOC105035062, LOC105056754,
LOC105035567, LOC105032582, LOC105060383, LOC105040870, LOC105038972, LOC105061250, LOC105053161, LOC105048932, LOC105034525, LOC105034811, LOC105034734, LOC105038146, LOC105043525, LOC105050395, LOC105053968, LOC105050521, LOC105041358, LOC105047697, LOC105045549, LOC105060355, LOC105042859, LOC105050948, LOC105035834, LOC105051204, LOC105045778,
LOC105057500, LOC105050423, LOC105058951, LOC105052149, LOC105035699, LOC105053365, LOC105048904, LOC105035268, LOC105052505, LOC105056172, LOC105046595, LOC105052062, LOC105033119, LOC105034602, LOC105034362, LOC105041562, LOC105037185, trnA-UGC, LOC105056309, LOC105059500, LOC105057265, LOC105049167, LOC105042335, LOC105060726, LOC105049487,
LOC105032144, LOC105046017, LOC105040920, LOC105046864, LOC105032165, LOC105039167, LOC105032995, LOC105051025, LOC105036144, LOC105044938, LOC105041892, LOC105043598, LOC105055829, LOC105048025, LOC105038614, LOC105047996, LOC105044304, LOC105047608, LOC105052118, LOC105034716, LOC105060465, LOC105042216, LOC105038764, LOC105049787, LOC105047805,
LOC105053663, LOC105057032, LOC105060949, LOC105059517, LOC105039723, LOC105040662, LOC105043818, LOC105057844, LOC105037884, LOC105058680, LOC105055320, LOC105051049, LOC105054075, LOC105059523, LOC105032448, LOC105036640, LOC105035041, LOC105046675, LOC105051570, LOC105034097, LOC105033388, LOC105050033, LOC105052226, LOC105045059, LOC105054666,
LOC105053442, LOC105052586, LOC105058442, LOC105035205, LOC105050194, LOC105048744, LOC105042962, LOC105058321, LOC105032532, LOC105036545, LOC105050225, LOC105059209, LOC105052706, LOC105054103, LOC105044447, LOC105053167, LOC105031955, LOC105054430, LOC105038316, LOC105032683, LOC105038965, LOC105033453, LOC105059001, LOC105034563, LOC105034848,
LOC105037559, LOC105061057, LOC105056394, LOC105046723, LOC105060707, LOC105048131, LOC105049947, LOC105047834, LOC105043996, LOC105053569, LOC105058798, LOC105035207, LOC105047072, LOC105057639, LOC105051686, LOC105058365, LOC105045321, LOC105043738, LOC105036446, LOC105039843, LOC105053495, LOC105056944, LOC105033484, LOC105041640, LOC105048693,
LOC105046763, LOC105056155, LOC105052344, LOC105039960, LOC105052611, LOC105040130, LOC105050482, LOC105033421, LOC105058552, LOC105055367, LOC105046055, LOC105054270, LOC105044692, LOC105039737, LOC105043880, LOC105049525, LOC105060565, LOC105052487, LOC105059617, LOC105052897, LOC105040076, LOC105050494, LOC105044907, LOC105033896, LOC105039388,
LOC105050410, LOC105034785, LOC105044294, LOC105053602, LOC105058461, LOC105050337, LOC105047742, LOC105049657, LOC105057019, LOC105052876, LOC105055554, LOC105038496, LOC105034906, LOC105058025, LOC105056804, LOC105054547, LOC105045965, LOC105035871, LOC105033289, LOC105042200, LOC105042230, LOC105051008, LOC105043426, LOC105032539, LOC105046371,
LOC105043200, LOC105047820, LOC105048804, LOC105046894, LOC105059140, LOC105050894, LOC105035878, LOC105042663, LOC105057822, LOC105057846, LOC105046904, LOC105043248, LOC105035803, LOC105033380, LOC105037147, LOC105045819, LOC105056312, LOC105052903, LOC105040859, LOC105053416, LOC105060910, LOC105045879, LOC105033354, LOC105039296, LOC105054617,
LOC105056640, LOC105032163, LOC105032026, LOC105055593, LOC105049495, LOC105054566, LOC105036492, LOC105048741, LOC105048421, LOC105034320, LOC105050508, LOC105047869, LOC105047998, LOC105037538, LOC105056037, LOC105058663, LOC105047271, LOC105052134, LOC105047077, LOC105059399, LOC105038840, LOC105047438, LOC105056591, LOC105046054, LOC105054410,
LOC105059116, LOC105037318, LOC105060182, LOC105043218, LOC105049202, LOC105037736, LOC105050871, LOC105060458, LOC105043118, LOC105054753, LOC105038970, LOC105060796, LOC105057603, LOC105049497, LOC105034485, LOC105046190, LOC105061039, LOC105036840, LOC105045024, LOC105039645, LOC105045337, LOC105039275, LOC105056840, LOC105049215, LOC105060534,
LOC105034769, LOC105039074, LOC105039533, LOC105033530, LOC105049212, LOC105032212, LOC105057734, LOC105059511, LOC105035313, LOC105050177, LOC105042537, LOC105042879, LOC105046529, LOC105044557, LOC105032005, LOC105049411, LOC105056230, LOC105039716, LOC105047569, LOC105032069, LOC105050076, LOC105040101, LOC105034110, LOC105033489, LOC105038369,
LOC105040155, LOC105049697, LOC105050311, LOC105036151, LOC105058449, LOC105038992, LOC105052434, LOC105039604, LOC105060573, LOC105060917, LOC105056534, LOC105058250, LOC105056433, LOC105054128, LOC105043607, TRNAK-UUU, LOC105048991, LOC105058647, LOC105034907, LOC105045237, LOC105034283, LOC105045228, LOC105033427, LOC105032333, LOC105056297,
LOC105060292, LOC105054972, LOC105039640, LOC105051100, LOC105041314, LOC105041920, LOC105060863, LOC105043715, LOC105052333, LOC105059351, LOC105043335, LOC105035952, LOC105032543, LOC105059627, LOC105033101, LOC105035179, LOC105045551, LOC105059621, LOC105050171, LOC105041667, LOC105037709, LOC105051124, LOC105053097, LOC105043231, LOC105049476,
LOC105053579, LOC105037608, LOC105036994, LOC105045318, LOC105033229, LOC105047026, LOC105048626, LOC105046817, LOC105053987, LOC105033107, LOC105046283, LOC105058092, LOC105048927, LOC105048929, LOC105059404, LOC105045893, LOC105052727, LOC105050018, LOC105038633, LOC105045558, LOC105052301, LOC105049573, LOC105047761, LOC105032373, LOC105054493,
LOC105055091, LOC105059958, LOC105051832, LOC105035100, LOC105033979, LOC105044474, LOC105035072, LOC105059244, LOC105054217, LOC105052540, LOC105050381, LOC105051695, LOC105057253, LOC105043764, LOC105033395, LOC105059577, LOC105037012, LOC105041710, LOC105040823, LOC105052608, LOC105061581, LOC105037521, LOC105059855, LOC105043589, LOC105039570,
LOC105034911, LOC105057156, LOC105058055, LOC105033911, LOC105045217, LOC105059322, LOC105043780, LOC105059091, LOC105038721, LOC105055931, LOC105059625, LOC105052271, LOC105034611, LOC105035823, LOC105056089, LOC105038887, LOC105033750, LOC105038617, LOC105033968, TRNAS-GCU, LOC105048118, LOC105061364, LOC105049337, LOC105061386, LOC105050485,
LOC105054232, LOC105043347, LOC105054713, LOC105047344, LOC105034425, LOC105034747, LOC105042158, LOC105057326, LOC105054013, LOC105058278, LOC105052559, LOC105038131, LOC105052914, LOC105034861, TRNAH-GUG, LOC105044635, LOC105034774, LOC105042751, LOC105050546, LOC105051997, LOC105046275, LOC105050300, LOC105061032, LOC105057439, LOC105059364,
LOC105041282, LOC105050751, LOC105056496, LOC105035711, LOC105035661, LOC105042633, LOC105052826, LOC105044429, LOC105041365, LOC105057659, LOC105051963, LOC105040562, LOC105044293, LOC105050146, LOC105036968, LOC105056545, LOC105032960, LOC105053736, LOC105046191, LOC105047364, LOC105032549, LOC105052112, LOC105032390, LOC105051185, LOC105052137,
LOC105046084, LOC105042465, LOC105033783, LOC105055715, LOC105061339, LOC105055728, LOC105039601, LOC105052476, LOC105045110, LOC105039995, LOC105040204, LOC105049343, LOC105050386, LOC105043454, LOC105034616, LOC105033435, LOC105059437, LOC105049423, LOC105047356, LOC105060428, LOC105039771, LOC105043950, LOC105034934, LOC105044463, LOC105047370,
LOC105036682, LOC105039555, LOC105056372, LOC105032894, LOC105050474, LOC105036776, LOC105061322, LOC105039194, LOC105037897, LOC105048646, LOC105039331, LOC105048431, LOC105053924, LOC105053041, LOC105041110, LOC105042472, LOC105036962, LOC105036165, LOC105034079, LOC105038480, LOC105058096, LOC105056043, LOC105040741, LOC105057898, LOC105051672,
LOC105040577, LOC105053712, LOC105055672, LOC105049837, LOC105041332, LOC105061203, LOC105051481, LOC105054271, LOC105034250, LOC105045225, LOC105039085, LOC105059143, LOC105053169, LOC105034054, LOC105055862, LOC105032249, LOC105034640, LOC105053819, LOC105039453, LOC105041877, LOC105054576, LOC105036661, LOC105036844, LOC105041395, LOC105056470,
LOC105040329, LOC105039228, LOC105051602, LOC105052648, LOC105039182, LOC105060209, LOC105046798, LOC105036153, LOC105058635, LOC105059744, LOC105044794, LOC105032965, LOC105034954, LOC105052473, LOC105059499, LOC105054085, LOC105038366, LOC105032852, LOC105059781, LOC105057959, LOC105052940, LOC105060691, LOC105044032, LOC105050664, LOC105033914,
LOC105053509, LOC105052276, LOC105032997, LOC105033166, LOC105034225, LOC105039899, LOC105048615, LOC105041031, LOC105050829, LOC105053264, LOC105040673, LOC105049247, LOC105049005, LOC105049296, LOC105042036, LOC105040283, LOC105051977, LOC105054142, LOC105034864, LOC105055373, LOC105050072, LOC105047785, LOC105057652, LOC105053813, LOC105032779,
LOC105055738, LOC105057713, LOC105039482, LOC105053746, LOC105049977, LOC105048847, LOC105039920, LOC105032948, LOC105050364, LOC105049169, LOC105052672, LOC105048442, LOC105042712, LOC105057758, LOC105033480, LOC105047082, LOC105049882, LOC105057712, LOC105047482, LOC105046253, LOC105045604, LOC105041059, LOC105052595, LOC105053603, LOC105037894,
LOC105057081, LOC105052432, LOC105049260, LOC105045061, LOC105055049, LOC105054495, LOC105056914, LOC105055810, LOC105033240, LOC105058330, LOC105035195, LOC105044185, LOC105038749, LOC105032801, LOC105059726, LOC105056626, LOC105058696, LOC105058386, LOC105054336, LOC105054724, LOC105050911, LOC105053996, LOC105042552, LOC105041751, LOC105033803,
LOC105057719, LOC105059144, LOC105050831, LOC105059858, LOC105037960, LOC105038198, LOC105033555, LOC105035107, LOC105058312, LOC105045801, LOC105036550, LOC105040812, LOC105059702, LOC105053475, LOC105040720, LOC105034612, LOC105034947, LOC105060783, LOC105056698, LOC105034759, LOC105048972, LOC105053470, LOC105044682, LOC105053158, LOC105034152,
LOC105055665, LOC105055695, LOC105053768, LOC105046392, LOC105032248, LOC105057602, LOC105044627, LOC105032506, LOC105032504, LOC105058716, LOC105034326, LOC105053463, LOC105060141, LOC105050057, LOC105041183, LOC105053885, LOC105033662, LOC105055669, LOC105042071, LOC105056953, LOC105036405, LOC105053779, LOC105050271, LOC105033016, LOC105045112,
LOC105054843, LOC105040910, LOC105033893, LOC105053669, LOC105058143, LOC105038063, LOC105048672, LOC105055853, LOC105058788, LOC105061246, LOC105042141, LOC105048622, LOC105042512, LOC105055689, LOC105057004, LOC105060797, LOC105055605, LOC105047178, LOC105043379, LOC105042734, LOC105044201, LOC105053558, LOC105060111, LOC105032003, LOC105041017,
LOC105039273, LOC105037903, LOC105047519, LOC105057610, LOC105055878, LOC105061076, LOC105041994, LOC105044662, LOC105047533, LOC105058898, LOC105049986, LOC105047191, LOC105048894, LOC105055117, LOC105059703, LOC105051192, LOC105053719, LOC105057268, LOC105048440, LOC105047526, LOC105048533, LOC105032895, LOC105035314, LOC105037694, LOC105061245,
LOC105059549, LOC105053803, LOC105053880, LOC105058290, LOC105054284, LOC105051228, LOC105053110, LOC105040961, LOC105034001, LOC105048717, LOC105040373, LOC105045528, LOC105040728, LOC105042953, LOC105051885, LOC105057998, LOC105042092, LOC105052089, LOC105033482, LOC105055126, LOC105036407, LOC105036735, LOC105042302, LOC105057307, LOC105054678,
LOC105044622, LOC105050795, LOC105053043, LOC105055128, LOC105041214, LOC105051913, LOC105038083, LOC105033120, LOC105038100, LOC105038955, LOC105052974, LOC105042769, LOC105034642, LOC105058276, LOC105046438, LOC105054584, LOC105043706, LOC105043469, LOC105047514, LOC105043772, LOC105058809, LOC105055224, LOC105053515, LOC105046048, LOC105041711,
LOC105032918, LOC105052232, LOC105041790, LOC105034456, LOC105059331, LOC105040118, LOC105058053, LOC105043872, LOC105039781, LOC105034590, LOC105059613, LOC105042391, LOC105045415, LOC105047713, LOC105033905, LOC105040211, LOC105055427, LOC105055561, LOC105034439, LOC105047051, LOC105054918, LOC105058808, LOC105054221, LOC105055625, LOC105061055,
LOC105032188, LOC105056157, LOC105042542, LOC105057214, LOC105051873, LOC105061001, LOC105055803, LOC105046935, LOC105043408, LOC105051831, LOC105050537, LOC105058762, LOC105050923, LOC105049204, LOC105035804, LOC105055905, LOC105033440, LOC105045261, LOC105059381, LOC105031990, LOC105044279, LOC105056056, LOC105042475, LOC105052607, LOC105044469,
LOC105032410, LOC105048223, LOC105060599, LOC105050390, LOC105037130, LOC105041709, LOC105060989, LOC105060621, LOC105051918, LOC105052337, LOC105051001, LOC105036222, LOC105052453, LOC105057128, LOC105058657, LOC105045224, LOC105038502, LOC105034306, LOC105051546, LOC105057193, LOC105042328, LOC105033927, LOC105033061, LOC105033502, LOC105039911,
LOC105048979, LOC105042323, LOC105041948, LOC105036757, LOC105032291, LOC105059683, LOC105037592, LOC105050266, LOC105055990, LOC105056753, LOC105058357, LOC105045930, LOC105045131, LOC105044039, LOC105047079, LOC105050573, LOC105038462, LOC105044958, LOC105034095, LOC105041560, LOC105056325, LOC105042217, LOC105058628, LOC105059943, LOC105039481,
LOC105051663, LOC105032182, LOC105034172, LOC105044007, LOC105032114, LOC105040799, LOC105045366, LOC105045766, LOC105049242, LOC105048342, LOC105059754, LOC105042453, LOC105053093, LOC105049084, LOC105047436, LOC105058632, LOC105055621, LOC105060666, LOC105055623, LOC105035750, LOC105047918, LOC105048282, LOC105034068, LOC105058093, LOC105048403,
LOC105053122, LOC105048549, LOC105058528, LOC105035196, LOC105056531, LOC105037082, LOC105048986, LOC105042433, LOC105046401, LOC105043466, LOC105053115, LOC105044727, LOC105037505, LOC105056598, LOC105059862, LOC105033298, LOC105046618, LOC105039711, LOC105043383, LOC105039429, LOC105049329, LOC105059514, LOC105041689, LOC105041641, LOC105036625,
LOC105047817, LOC105049512, LOC105053870, LOC105057644, LOC105040331, LOC105044310, LOC105041940, LOC105035569, LOC105052374, LOC105048004, LOC105032687, LOC105040098, LOC105053849, LOC105040156, LOC105059164, LOC105058165, LOC105044911, LOC105050190, LOC105047355, LOC105049765, LOC105044553, LOC105043698, LOC105047531, LOC105057801, LOC105034797,
LOC105034130, LOC105038660, LOC105054760, LOC105043298, LOC105047199, LOC105034249, LOC105044451, LOC105036709, LOC105041729, LOC105042121, LOC105060536, LOC105043333, LOC105039547, LOC105053507, LOC105058155, LOC105040995, LOC105041045, LOC105050273, LOC105039688, LOC105050733, LOC105050045, LOC105054022, LOC105048625, LOC105033461, LOC105059402,
LOC105038830, LOC105033244, LOC105039837, LOC105045818, LOC105036335, LOC105061444, LOC105051485, LOC105047104, LOC105045085, LOC105041978, LOC105039808, LOC105035169, LOC105047927, LOC105051561, LOC105058726, LOC105039122, LOC105032050, LOC105040494, LOC105036308, LOC105048810, LOC105035231, LOC105049515, LOC105032681, LOC105034765, LOC105035384,
LOC105046461, LOC105057643, LOC105043759, LOC105045178, LOC105052831, LOC105048911, LOC105036009, LOC105045590, LOC105034632, LOC105055348, LOC105046982, LOC105044074, LOC105037966, LOC105046487, LOC105050136, LOC105051908, LOC105058592, LOC105054645, LOC105034813, LOC105031941, LOC105048385, LOC105055371, LOC105052045, LOC105046056, LOC105033791,
LOC105058498, LOC105041364, LOC105053272, LOC105033486, LOC105044524, LOC105045259, LOC105032600, LOC105050022, LOC105047847, LOC105039043, LOC105038810, LOC105057324, LOC105034615, LOC105051465, LOC105044743, LOC105053455, LOC105047489, LOC105040691, LOC105040802, LOC105051552, LOC105046132, LOC105058135, LOC105058377, LOC105051856, LOC105054944,
LOC105044080, LOC105032484, LOC105049851, LOC105044861, LOC105034912, LOC105034843, LOC105036468, LOC105052061, LOC105057720, LOC105054531, LOC105031994, LOC105047231, LOC105038556, LOC105054141, LOC105056542, LOC105045592, LOC105058622, LOC105054460, LOC105048589, LOC105053881, LOC105040009, LOC105035236, LOC105037251, LOC105040651, LOC105050516,
LOC105059071, LOC105047737, LOC105056141, LOC105034281, LOC105059191, LOC105037916, LOC105049045, LOC105054520, LOC105041823, LOC105061192, LOC105052477, LOC105055926, LOC105052035, LOC105039751, LOC105052420, LOC105033417, LOC105046637, LOC105036309, LOC105047692, LOC105058050, LOC105057375, LOC105039862, LOC105043390, LOC105052658, LOC105059475,
LOC105041921, LOC105034482, LOC105044893, LOC105050935, LOC105036742, LOC105060301, LOC105055933, LOC105043107, LOC105032556, LOC105042881, LOC105045378, LOC105042547, LOC105050685, LOC105046145, LOC105051951, LOC105042759, LOC105056797, LOC105053151, LOC105046025, LOC105052592, LOC105039487, LOC105044198, LOC105035554, LOC105045025, LOC105049915,
LOC105054230, LOC105048644, LOC105034134, LOC105042908, LOC105048576, LOC105055953, LOC105053513, LOC105061418, LOC105060372, LOC105054154, LOC105033169, LOC105053491, LOC105044824, LOC105060098, LOC105057669, LOC105040743, LOC105044639, LOC105054824, LOC105053283, LOC105050588, LOC105055282, LOC105054619, LOC105047120, LOC105060476, LOC105052790,
LOC105037371, LOC105035300, LOC105034084, LOC105044912, LOC105032630, LOC105055800, LOC105051847, LOC105042610, LOC105060977, LOC105044241, LOC105059189, LOC105052529, LOC105047750, LOC105047821, LOC105036299, LOC105047613, LOC105033640, LOC105060963, LOC105058231, LOC105041929, LOC105032913, LOC105043722, LOC105056304, LOC105042028, LOC105043282,
LOC105036323, LOC105057359, LOC105038306, LOC105055581, LOC105051972, LOC105048889, LOC105050347, LOC105037148, LOC105033938, LOC105043143, LOC105035894, LOC105035953, LOC105037644, LOC105053792, LOC105044389, LOC105047209, LOC105044392, LOC105048881, LOC105034233, LOC105033612, LOC105045950, LOC105056345, LOC105040223, LOC105039137, LOC105051438,
LOC105039518, LOC105034314, LOC105052126, LOC105037999, LOC105051757, LOC105051851, LOC105039336, LOC105050282, LOC105048910, LOC105052243, LOC105054222, LOC105061359, LOC105039229, LOC105061468, LOC105048213, LOC105050728, LOC105042514, LOC105049450, LOC105048172, LOC105041375, LOC105051557, LOC105039486, LOC105041380, LOC105048553, LOC105035103,
LOC105045251, LOC105051224, LOC105055317, LOC105033221, LOC105041555, LOC105048604, LOC105060604, LOC105034560, LOC105033457, LOC105034922, LOC105046374, LOC105051294, LOC105046146, LOC105058110, LOC105032058, LOC105043717, LOC105053409, LOC105051262, LOC105044133, LOC105035043, LOC105054752, LOC105049236, LOC105059426, LOC105032083, LOC105043884,
LOC105052556, LOC105058895, LOC105060391, LOC105040288, LOC105054050, LOC105056830, LOC105051099, LOC105038034, LOC105032882, LOC105059051, LOC105056451, LOC105048681, LOC105048096, LOC105046270, LOC105045864, LOC105058978, LOC105032874, LOC105058222, LOC105042059, LOC105040541, LOC105054801, LOC105033762, LOC105032758, LOC105057159, LOC105048338,
LOC105049579, LOC105039574, LOC105036049, LOC105060192, LOC105054164, LOC105033458, LOC105036731, LOC105051068, LOC105048892, LOC105035874, LOC105044814, LOC105034545, LOC105043064, LOC105053313, LOC105046705, LOC105043054, LOC105033125, LOC105035797, LOC105038187, LOC105048575, LOC105061404, LOC105060327, LOC105047163, LOC105056675, LOC105051377,
LOC105047261, LOC105053334, LOC105047529, LOC105049566, LOC105049101, LOC105035211, LOC105050376, trnD-GUC, LOC105041516, LOC105053261, LOC105032145, LOC105034572, rpl36, LOC105042292, LOC105048194, LOC105037450, LOC105040904, LOC105048100, LOC105046533, LOC105038817, LOC105059793, LOC105036944, LOC105040439, LOC105053150, LOC105057552,
LOC105052986, LOC105052952, LOC105050371, LOC105046885, LOC105051021, LOC105041100, LOC105059119, LOC105046573, LOC105043940, LOC105049850, LOC105042555, LOC105057731, LOC105056331, LOC105046552, LOC105033809, LOC105032706, LOC105045704, LOC105044756, LOC105049199, LOC105050065, LOC105060970, LOC105032518, LOC105059575, LOC105044805, LOC105037665,
LOC105051868, LOC105035278, LOC105050813, LOC105038319, LOC105043680, LOC105054754, LOC105052850, LOC105035591, LOC105050187, LOC105059863, LOC105040253, LOC105040170, LOC105032100, LOC105050315, LOC105041618, LOC105032741, LOC105036896, LOC105058493, LOC105058575, LOC105035976, LOC105059247, LOC105041349, LOC105055902, LOC105050614, LOC105052780,
LOC105032002, LOC105051424, LOC105049301, LOC105045536, LOC105038535, LOC105049849, LOC105034072, LOC105035464, LOC105056048, LOC105061131, LOC105035893, LOC105048129, LOC105038204, LOC105060991, LOC105051130, LOC105036130, LOC105051965, LOC105051437, LOC105054778, LOC105059037, LOC105059120, LOC105040670, LOC105041907, LOC105056195, LOC105040012,
LOC105051682, LOC105047491, LOC105032958, LOC105042402, LOC105032042, LOC105050254, LOC105056852, LOC105047765, LOC105047513, LOC105049887, LOC105033325, LOC105056571, LOC105050856, LOC105039214, LOC105045231, LOC105059956, LOC105045908, LOC105039767, LOC105056775, LOC105048006, LOC105060155, LOC105051813, LOC105058953, LOC105041128, LOC105035019,
LOC105045319, LOC105042088, LOC105036719, LOC105051934, LOC105045359, LOC105039123, LOC105048939, LOC105054546, LOC105057090, LOC105038042, LOC105046152, LOC105034459, LOC105034749, LOC105046177, LOC105052351, LOC105055181, LOC105058046, LOC105049347, LOC105034721, LOC105061181, LOC105033821, LOC105061034, LOC105048091, LOC105045139, LOC105039697,
LOC105043159, LOC105039589, LOC105041747, LOC105036359, LOC105046790, LOC105053711, LOC105060270, LOC105057600, LOC105047945, LOC105054653, LOC105051772, LOC105058672, LOC105049113, LOC105034175, LOC105061187, LOC105034559, LOC105046009, LOC105053547, LOC105042608, LOC105045218, LOC105047423, LOC105057329, LOC105040096, LOC105039817, LOC105045287,
LOC105052393, LOC105046768, LOC105043857, LOC105039140, LOC105056277, LOC105058088, LOC105059632, LOC105058675, LOC105056702, LOC105043114, LOC105032756, LOC105032306, LOC105054861, LOC105046789, LOC105055053, LOC105048782, LOC105038252, LOC105058107, LOC105060382, LOC105055032, LOC105034075, LOC105059642, LOC105044134, LOC105056061, LOC105045056,
LOC105060193, LOC105043641, LOC105037976, LOC105038017, LOC105041021, LOC105040318, LOC105036473, LOC105050981, LOC105037027, LOC105032371, LOC105039822, LOC105033187, LOC105044758, LOC105038254, LOC105032748, LOC105050418, LOC105057352, LOC105059330, LOC105038529, LOC105056268, LOC105042625, LOC105054253, LOC105045902, LOC105042436, LOC105052806,
LOC105053595, LOC105043034, LOC105052715, LOC105056691, LOC105056100, LOC105056126, LOC105060891, LOC105038910, LOC105041962, LOC105059365, LOC105046737, LOC105037296, LOC105060386, LOC105041437, LOC105054293, LOC105043932, LOC105035089, LOC105034831, LOC105045737, LOC105035775, LOC105056001, LOC105042527, LOC105047663, LOC105034938, LOC105055287,
LOC105054964, LOC105043300, LOC105059672, LOC105044968, LOC105041746, LOC105061317, LOC105053898, LOC105032854, LOC105046070, LOC105055092, LOC105044984, LOC105053074, LOC105060144, LOC105038461, LOC105031987, LOC105038132, LOC105059284, LOC105053545, LOC105049970, LOC105033858, LOC105037714, LOC105044830, LOC105039337, LOC105039678, LOC105053723

Product: barley B recombinant-like protein D
